Organism: Falsibacillus pallidus. Proteins placed by automatic annotation (unreviewed entries).

Sub-pathway: heme A from heme O
Step 1 of 1: heme a synthase (EC 1.17.99.9). Genes: ctaA (DFR59_101252, A0A370H0L2)
  Fe(II)-heme o + 2 A + H2O = Fe(II)-heme a + 2 AH2 [RHEA:63388]

Pathway: heme A biosynthesis (porphyrin-containing compound metabolism) in Falsibacillus pallidus.
